A KEGG organism pathway
Organism: Caenibius sp. WL (Prokaryotes > Bacteria > Alphaproteobacteria > Caenibius)
Genes are placed on KEGG's reference pathway by orthology. The organism may not use every step.
Only part of this genome's gene assignments is listed here.

Reactions:
- Succinate semialdehyde => Succinate. Succinate semialdehyde + NAD+ + H2O <=> Succinate + NADH + H+ (R00713, EC 1.2.1.16). Catalysed by succinate-semialdehyde dehydrogenase / glutarate-semialdehyde dehydrogenase: K5X80_06400, K5X80_06745.
- Succinate semialdehyde => Succinate. Succinate semialdehyde + NADP+ + H2O <=> Succinate + NADPH + H+ (R00714, EC 1.2.1.16, 1.2.1.79). Catalysed by succinate-semialdehyde dehydrogenase / glutarate-semialdehyde dehydrogenase: K5X80_06400, K5X80_06745.
- L-Glutamate <=> Ammonia + 2-Oxoglutarate. L-Glutamate + NADP+ + H2O <=> 2-Oxoglutarate + Ammonia + NADPH + H+ (R00248, EC 1.4.1.13, 1.4.1.4). Catalysed by glutamate dehydrogenase (NADP+): K5X80_00785; glutamate synthase (NADPH) large chain: gltB (K5X80_03095); glutamate synthase (NADPH) small chain: K5X80_03090.
- L-Glutamine + 2-Oxoglutarate => L-Glutamate. 2 L-Glutamate + NADP+ <=> L-Glutamine + 2-Oxoglutarate + NADPH + H+ (R00114, EC 1.4.1.13). Catalysed by glutamate synthase (NADPH) large chain: gltB; glutamate synthase (NADPH) small chain: K5X80_03090.
- L-Glutamate => L-Glutamine. ATP + L-Glutamate + Ammonia <=> ADP + Orthophosphate + L-Glutamine (R00253, EC 6.3.1.2). Catalysed by glutamine synthetase: glnA (K5X80_15255).
- L-Glutamine => Ammonia + L-Glutamate. L-Glutamine + H2O <=> L-Glutamate + Ammonia (R00256, EC 3.5.1.2, 6.3.5.5). Catalysed by carbamoyl-phosphate synthase large subunit: carB (K5X80_10795); carbamoyl-phosphate synthase small subunit: carA (K5X80_10800); phosphoribosylformylglycinamidine synthase subunit PurQ / glutaminase: purQ (K5X80_06915).
- L-Glutamine => Carbamoyl phosphate. 2 ATP + L-Glutamine + HCO3- + H2O <=> 2 ADP + Orthophosphate + L-Glutamate + Carbamoyl phosphate (R00575, EC 6.3.5.5). Catalysed by carbamoyl-phosphate synthase large subunit: carB; carbamoyl-phosphate synthase small subunit: carA.
- L-Glutamine => D-Glucosamine 6-phosphate. L-Glutamine + D-Fructose 6-phosphate <=> L-Glutamate + D-Glucosamine 6-phosphate (R00768, EC 2.6.1.16). Catalysed by glutamine---fructose-6-phosphate transaminase (isomerizing): glmS (K5X80_06905).
- L-Glutamine => 5-Phosphoribosylamine. 5-Phosphoribosylamine + Diphosphate + L-Glutamate <=> L-Glutamine + 5-Phospho-alpha-D-ribose 1-diphosphate + H2O (R01072, EC 2.4.2.14). Catalysed by amidophosphoribosyltransferase: purF (K5X80_09425).
- (S)-1-Pyrroline-5-carboxylate <=> L-Glutamate. (S)-1-Pyrroline-5-carboxylate + NAD+ + 2 H2O <=> L-Glutamate + NADH + H+ (R00707, EC 1.2.1.88). Catalysed by RHH-type transcriptional regulator, proline utilization regulon repressor / proline dehydrogenase / delta 1-pyrroline-5-carboxylate dehydrogenase: putA (K5X80_04500).
- (S)-1-Pyrroline-5-carboxylate <=> L-Glutamate. (S)-1-Pyrroline-5-carboxylate + NADP+ + 2 H2O <=> L-Glutamate + NADPH + H+ (R00708, EC 1.2.1.88). Catalysed by RHH-type transcriptional regulator, proline utilization regulon repressor / proline dehydrogenase / delta 1-pyrroline-5-carboxylate dehydrogenase: putA.
- Pyruvate => L-Alanine. L-Alanine + NAD+ + H2O <=> Pyruvate + Ammonia + NADH + H+ (R00396, EC 1.4.1.1). Catalysed by alanine dehydrogenase: ald (K5X80_03260).
- L-Aspartate <=> Oxaloacetate. L-Aspartate + 2-Oxoglutarate <=> Oxaloacetate + L-Glutamate (R00355, EC 2.6.1.1). Catalysed by aspartate aminotransferase: K5X80_03210.
- L-Aspartate => Oxaloacetate. L-Aspartate + H2O + Oxygen <=> Oxaloacetate + Ammonia + Hydrogen peroxide (R00357, EC 1.4.3.16). Catalysed by L-aspartate oxidase: nadB (K5X80_03355).
- L-Aspartate <=> D-Aspartate (R00491, EC 5.1.1.13). Catalysed by aspartate racemase: K5X80_07645.
- L-Aspartate <=> L-Asparagine. ATP + L-Aspartate + L-Glutamine + H2O <=> AMP + Diphosphate + L-Asparagine + L-Glutamate (R00578, EC 6.3.5.4). Catalysed by asparagine synthase (glutamine-hydrolysing): K5X80_09585.
- L-Aspartate => N6-(1,2-Dicarboxyethyl)-AMP. GTP + IMP + L-Aspartate <=> GDP + Orthophosphate + N6-(1,2-Dicarboxyethyl)-AMP (R01135, EC 6.3.4.4). Catalysed by adenylosuccinate synthase: K5X80_12235.
- N6-(1,2-Dicarboxyethyl)-AMP => Fumarate. N6-(1,2-Dicarboxyethyl)-AMP <=> Fumarate + AMP (R01083, EC 4.3.2.2). Catalysed by adenylosuccinate lyase: purB (K5X80_09040).
- L-Aspartate => N-Carbamoyl-L-aspartate. Carbamoyl phosphate + L-Aspartate <=> Orthophosphate + N-Carbamoyl-L-aspartate (R01397, EC 2.1.3.2). Catalysed by aspartate carbamoyltransferase catalytic subunit: K5X80_15705.
- L-Aspartate => N-(L-Arginino)succinate. ATP + L-Citrulline + L-Aspartate <=> AMP + Diphosphate + N-(L-Arginino)succinate (R01954, EC 6.3.4.5). Catalysed by argininosuccinate synthase: K5X80_08385.
- N-(L-Arginino)succinate => Fumarate. N-(L-Arginino)succinate <=> Fumarate + L-Arginine (R01086, EC 4.3.2.1). Catalysed by argininosuccinate lyase: argH (K5X80_12210).

Name of this pathway: Alanine, aspartate and glutamate metabolism - Caenibius sp. WL
KEGG pathway caen00250
Class: Metabolism > Amino acid metabolism
